A KEGG organism pathway
Organism: Polynucleobacter yangtzensis (Prokaryotes > Bacteria > Betaproteobacteria > Polynucleobacter)
The steps and any description are KEGG's general ones. This genome's genes are matched to them by orthology.

Reaction sequence 1:
1. L-Glutamate => L-Glutamyl 5-phosphate. ATP + L-Glutamate <=> ADP + L-Glutamyl 5-phosphate (R00239, EC 2.7.2.11). Catalysed by glutamate 5-kinase: PKF023_02060.
2. L-Glutamyl 5-phosphate => L-Glutamate 5-semialdehyde. L-Glutamate 5-semialdehyde + Orthophosphate + NADP+ <=> L-Glutamyl 5-phosphate + NADPH + H+ (R03313, EC 1.2.1.41). Catalysed by glutamate-5-semialdehyde dehydrogenase: proA (PKF023_02440).
3. L-Glutamate 5-semialdehyde <=> (S)-1-Pyrroline-5-carboxylate. L-Glutamate 5-semialdehyde <=> (S)-1-Pyrroline-5-carboxylate + H2O (R03314). Non-enzymatic.
4. (S)-1-Pyrroline-5-carboxylate <=> L-Proline. L-Proline + NADP+ <=> (S)-1-Pyrroline-5-carboxylate + NADPH + H+ (R01251, EC 1.5.1.2). Catalysed by pyrroline-5-carboxylate reductase: proC (PKF023_16320).

Reaction sequence 2 (genes listed for only part of it):
1. L-Arginine => Agmatine. L-Arginine <=> Agmatine + CO2 (R00566, EC 4.1.1.19). Catalysed by arginine decarboxylase: PKF023_12730.
2. Agmatine => Putrescine. Reaction R01157. No gene is listed for this step.
3. New starting compound: S-Adenosyl-L-methionine => S-Adenosylmethioninamine. Reaction R00178. No gene is listed for this step.
4. S-Adenosylmethioninamine + Putrescine => Spermidine. S-Adenosylmethioninamine + Putrescine <=> 5'-Methylthioadenosine + Spermidine (R01920, EC 2.5.1.16). Catalysed by spermidine synthase: PKF023_09740.

Further reactions:
  (S)-1-Pyrroline-5-carboxylate <=> L-Proline. L-Proline + NAD+ <=> (S)-1-Pyrroline-5-carboxylate + NADH + H+ (R01248, EC 1.5.1.2). Catalysed by pyrroline-5-carboxylate reductase: proC.
  L-1-Pyrroline-3-hydroxy-5-carboxylate => Hydroxyproline. Hydroxyproline + NAD+ <=> L-1-Pyrroline-3-hydroxy-5-carboxylate + NADH + H+ (R03291, EC 1.5.1.2). Catalysed by pyrroline-5-carboxylate reductase: proC.
  L-1-Pyrroline-3-hydroxy-5-carboxylate => Hydroxyproline. Hydroxyproline + NADP+ <=> L-1-Pyrroline-3-hydroxy-5-carboxylate + NADPH + H+ (R03293, EC 1.5.1.2). Catalysed by pyrroline-5-carboxylate reductase: proC.

This pathway is Arginine and proline metabolism - Polynucleobacter yangtzensis.
KEGG pathway pyt00330
Class: Metabolism > Amino acid metabolism

Modules complete in this genome:
  Proline biosynthesis, glutamate => proline (M00015)
